# Pyrimidine metabolism - Bordetella pseudohinzii
KEGG pathway bpdz00240
Organism: Bordetella pseudohinzii (Prokaryotes > Bacteria > Betaproteobacteria > Bordetella)
The steps and any description are KEGG's general ones. This genome's genes are matched to them by orthology.
Class: Metabolism > Nucleotide metabolism

Pyrimidine deoxyribonucleotide biosynthesis, UDP => dTTP (module M00938, complete in this genome)
Step 1: UDP => dUDP. dUDP + Thioredoxin disulfide + H2O <=> Thioredoxin + UDP (R02018, EC 1.17.4.1). Catalysed by ribonucleoside-diphosphate reductase alpha chain: BBN53_02580; ribonucleoside-diphosphate reductase beta chain: BBN53_02575.
Step 2: dUDP <=> dUTP. ATP + dUDP <=> ADP + dUTP (R02331, EC 2.7.4.6). Catalysed by nucleoside-diphosphate kinase: BBN53_05340.
Step 3: dUTP => dUMP. dUTP + H2O <=> dUMP + Diphosphate (R02100, EC 3.6.1.23). Catalysed by dUTP diphosphatase: BBN53_12665.
Step 4: dUMP => dTMP. dUMP + 5,10-Methylenetetrahydrofolate <=> Dihydrofolate + dTMP (R02101, EC 2.1.1.45). Catalysed by thymidylate synthase: BBN53_18210.
Step 5: dTMP => dTDP. ATP + dTMP <=> ADP + dTDP (R02094, EC 2.7.4.9). Catalysed by dTMP kinase: BBN53_09190.
Step 6: dTDP <=> dTTP. ATP + dTDP <=> ADP + dTTP (R02093, EC 2.7.4.6). Catalysed by nucleoside-diphosphate kinase: BBN53_05340.

Pyrimidine ribonucleotide biosynthesis, UMP => UDP/UTP,CDP/CTP (module M00052, complete in this genome)
Step 1: UMP <=> UDP. ATP + UMP <=> ADP + UDP (R00158, EC 2.7.4.22). Catalysed by uridylate kinase: BBN53_09040.
Step 2: UDP <=> UTP. ATP + UDP <=> ADP + UTP (R00156, EC 2.7.4.6). Catalysed by nucleoside-diphosphate kinase: BBN53_05340.
Step 3: UTP => CTP. ATP + UTP + Ammonia <=> ADP + Orthophosphate + CTP (R00571, EC 6.3.4.2). Catalysed by CTP synthase: BBN53_06175. Alternatively: ATP + UTP + L-Glutamine + H2O <=> ADP + Orthophosphate + CTP + L-Glutamate (R00573, EC 6.3.4.2). Catalysed by CTP synthase: BBN53_06175.
Step 4: CTP <=> CDP. ATP + CDP <=> ADP + CTP (R00570, EC 2.7.4.6). Catalysed by nucleoside-diphosphate kinase: BBN53_05340.

Deoxyribonucleotide biosynthesis, ADP/GDP/CDP/UDP => dATP/dGTP/dCTP/dUTP (module M00053, complete in this genome)
Step 1: ADP => dADP. dADP + Thioredoxin disulfide + H2O <=> Thioredoxin + ADP (R02017, EC 1.17.4.1). Catalysed by ribonucleoside-diphosphate reductase alpha chain: BBN53_02580; ribonucleoside-diphosphate reductase beta chain: BBN53_02575.
Step 2: dADP => dATP. ATP + dADP <=> ADP + dATP (R01137, EC 2.7.4.6). Catalysed by nucleoside-diphosphate kinase: BBN53_05340.
Step 3: New starting compound: GDP => dGDP. dGDP + Thioredoxin disulfide + H2O <=> GDP + Thioredoxin (R02019, EC 1.17.4.1). Catalysed by ribonucleoside-diphosphate reductase alpha chain: BBN53_02580; ribonucleoside-diphosphate reductase beta chain: BBN53_02575.
Step 4: dGDP => dGTP. ATP + dGDP <=> ADP + dGTP (R01857, EC 2.7.4.6). Catalysed by nucleoside-diphosphate kinase: BBN53_05340.
Step 5: New starting compound: CDP => dCDP. dCDP + Thioredoxin disulfide + H2O <=> Thioredoxin + CDP (R02024, EC 1.17.4.1). Catalysed by ribonucleoside-diphosphate reductase alpha chain: BBN53_02580; ribonucleoside-diphosphate reductase beta chain: BBN53_02575.
Step 6: dCDP <=> dCTP. ATP + dCDP <=> ADP + dCTP (R02326, EC 2.7.4.6). Catalysed by nucleoside-diphosphate kinase: BBN53_05340.
Step 7: New starting compound: UDP => dUDP. Reaction R02018 (BBN53_02580, BBN53_02575), as in step 1 of module M00938.
Step 8: dUDP <=> dUTP. Reaction R02331 (BBN53_05340), as in step 2 of module M00938.

De novo pyrimidine biosynthesis, glutamine (+ PRPP) => UMP (module M00051, partly present)
Step 1: L-Glutamine => Carbamoyl phosphate. 2 ATP + L-Glutamine + HCO3- + H2O <=> 2 ADP + Orthophosphate + L-Glutamate + Carbamoyl phosphate (R00575, EC 6.3.5.5). Catalysed by carbamoyl-phosphate synthase large subunit: BBN53_13965; carbamoyl-phosphate synthase small subunit: BBN53_13970.
Step 2: Carbamoyl phosphate => N-Carbamoyl-L-aspartate. Carbamoyl phosphate + L-Aspartate <=> Orthophosphate + N-Carbamoyl-L-aspartate (R01397, EC 2.1.3.2). Catalysed by aspartate carbamoyltransferase catalytic subunit: BBN53_13075.
Step 3: N-Carbamoyl-L-aspartate <=> (S)-Dihydroorotate. (S)-Dihydroorotate + H2O <=> N-Carbamoyl-L-aspartate (R01993, EC 3.5.2.3). Catalysed by dihydroorotase: BBN53_03290, BBN53_02455.
Step 4: (S)-Dihydroorotate <=> Orotate. (S)-Dihydroorotate + Quinone <=> Orotate + Hydroquinone (R01868, EC 1.3.5.2). Catalysed by dihydroorotate dehydrogenase: BBN53_16915.
Step 5: Orotate + 5-Phospho-alpha-D-ribose 1-diphosphate <=> Orotidine 5'-phosphate. Orotidine 5'-phosphate + Diphosphate <=> Orotate + 5-Phospho-alpha-D-ribose 1-diphosphate (R01870, EC 2.4.2.10). Catalysed by orotate phosphoribosyltransferase: BBN53_01670.
Step 6: Orotidine 5'-phosphate => UMP. Orotidine 5'-phosphate <=> UMP + CO2 (R00965, EC 4.1.1.23). Catalysed by orotidine-5'-phosphate decarboxylase: BBN53_17845.

Further reactions
* 3-Ureidopropionate => beta-Alanine. 3-Ureidopropionate + H2O <=> beta-Alanine + CO2 + Ammonia (R00905, EC 3.5.1.6). Catalysed by beta-ureidopropionase / N-carbamoyl-L-amino-acid hydrolase: BBN53_07220, BBN53_09965, BBN53_10345, BBN53_11270.
* (R)-3-Ureidoisobutyrate => (R)-3-Amino-2-methylpropanoate. (R)-3-Ureidoisobutyrate + H2O <=> (R)-3-Amino-2-methylpropanoate + CO2 + Ammonia (R04666, EC 3.5.1.6). Catalysed by beta-ureidopropionase / N-carbamoyl-L-amino-acid hydrolase: BBN53_07220, BBN53_09965, BBN53_10345, BBN53_11270.
* Uracil => UMP. UMP + Diphosphate <=> Uracil + 5-Phospho-alpha-D-ribose 1-diphosphate (R00966, EC 2.4.2.9). Catalysed by uracil phosphoribosyltransferase: BBN53_14435.
* UMP => Uridine. UMP + H2O <=> Uridine + Orthophosphate (R00963, EC 3.1.3.5). Catalysed by 5'-nucleotidase: BBN53_19010; 5'/3'-nucleotidase: BBN53_10935; 5'-nucleotidase / UDP-sugar diphosphatase: BBN53_03660.
* dUMP => dUDP. ATP + dUMP <=> ADP + dUDP (R02098, EC 2.7.4.9). Catalysed by dTMP kinase: BBN53_09190.
* dUMP => Deoxyuridine. dUMP + H2O <=> Deoxyuridine + Orthophosphate (R02102, EC 3.1.3.5). Catalysed by 5'-nucleotidase: BBN53_19010; 5'/3'-nucleotidase: BBN53_10935; 5'-nucleotidase / UDP-sugar diphosphatase: BBN53_03660.
* Deoxyuridine <=> Uracil. Deoxyuridine + Orthophosphate <=> Uracil + 2-Deoxy-D-ribose 1-phosphate (R02484, EC 2.4.2.4). Catalysed by thymidine phosphorylase: BBN53_02845.
* dTMP => Thymidine. dTMP + H2O <=> Thymidine + Orthophosphate (R01569, EC 3.1.3.5). Catalysed by 5'-nucleotidase: BBN53_19010; 5'/3'-nucleotidase: BBN53_10935; 5'-nucleotidase / UDP-sugar diphosphatase: BBN53_03660.
* Thymidine <=> Thymine + 2-Deoxy-D-ribose 1-phosphate. Thymidine + Orthophosphate <=> Thymine + 2-Deoxy-D-ribose 1-phosphate (R01570, EC 2.4.2.4). Catalysed by thymidine phosphorylase: BBN53_02845.
* dTTP => dTMP. dTTP + H2O <=> dTMP + Diphosphate (R11323, EC 3.6.1.-). Catalysed by nucleoside triphosphate pyrophosphatase: BBN53_07160.
* UTP => UMP. UTP + H2O <=> UMP + Diphosphate (R00662, EC 3.6.1.-). Catalysed by nucleoside triphosphate pyrophosphatase: BBN53_07160.
* CTP => CMP. CTP + H2O <=> CMP + Diphosphate (R00515, EC 3.6.1.-). Catalysed by nucleoside triphosphate pyrophosphatase: BBN53_07160.
* Cytosine => Uracil. Cytosine + H2O <=> Uracil + Ammonia (R00974, EC 3.5.4.1). Catalysed by cytosine/creatinine deaminase: BBN53_00180.
* CMP => Cytidine. CMP + H2O <=> Cytidine + Orthophosphate (R00511, EC 3.1.3.5). Catalysed by 5'-nucleotidase: BBN53_19010; 5'/3'-nucleotidase: BBN53_10935; 5'-nucleotidase / UDP-sugar diphosphatase: BBN53_03660.
* CMP <=> CDP. ATP + CMP <=> ADP + CDP (R00512, EC 2.7.4.25). Catalysed by CMP/dCMP kinase: BBN53_06640.
* dCMP => Deoxycytidine. dCMP + H2O <=> Deoxycytidine + Orthophosphate (R01664, EC 3.1.3.5). Catalysed by 5'-nucleotidase: BBN53_19010; 5'/3'-nucleotidase: BBN53_10935; 5'-nucleotidase / UDP-sugar diphosphatase: BBN53_03660.
* dCMP <=> dCDP. ATP + dCMP <=> ADP + dCDP (R01665, EC 2.7.4.25). Catalysed by CMP/dCMP kinase: BBN53_06640.
* 2'-Deoxy-5-hydroxymethylcytidine-5'-diphosphate => 2'-Deoxy-5-hydroxymethylcytidine-5'-triphosphate. 2'-Deoxy-5-hydroxymethylcytidine-5'-diphosphate + ATP <=> 2'-Deoxy-5-hydroxymethylcytidine-5'-triphosphate + ADP (R00139, EC 2.7.4.6). Catalysed by nucleoside-diphosphate kinase: BBN53_05340.
* dCTP => dUTP. dCTP + H2O <=> dUTP + Ammonia (R02325, EC 3.5.4.13). Catalysed by dCTP deaminase: dcd (BBN53_18355).
* 5-Methylcytosine => Thymine. 5-Methylcytosine + H2O <=> Thymine + Ammonia (R01411, EC 3.5.4.1). Catalysed by cytosine/creatinine deaminase: BBN53_00180.
* 3'-UMP => Uridine. 3'-UMP + H2O <=> Uridine + Orthophosphate (R01877, EC 3.1.3.6). Catalysed by 5'/3'-nucleotidase: BBN53_10935.
* 3'-CMP => Cytidine. 3'-CMP + H2O <=> Cytidine + Orthophosphate (R02370, EC 3.1.3.6). Catalysed by 5'/3'-nucleotidase: BBN53_10935.

Modules complete in this genome
* Pyrimidine ribonucleotide biosynthesis, UMP => UDP/UTP,CDP/CTP (M00052)
* Deoxyribonucleotide biosynthesis, ADP/GDP/CDP/UDP => dATP/dGTP/dCTP/dUTP (M00053)
* Pyrimidine deoxyribonucleotide biosynthesis, UDP => dTTP (M00938)
